EMBL GEMs Nocardioides alpinus CGMCC 1 10697: Murein Biosynthesis
Organism: Nocardioides alpinus CGMCC 1 10697
3 reactions and 5 genes.
The model file names no subsystems; reactions are grouped by the subsystem or pathway that their identifiers have in BiGG, VMH, KEGG or MetaCyc, so a group may be only a fragment of its pathway.

- 2 Undecaprenyl-diphospho-N-acetylmuramoyl-(N-acetylglucosamine)-L-ala-D-glu-meso-2,6-diaminopimeloyl-D-ala-D-ala [cytosol] => 2 H+ [cytosol] + 2 Undecaprenyl diphosphate [cytosol] + Two linked disacharide pentapeptide murein units (uncrosslinked, middle of chain) [periplasm]. Murein polymerizing transglycosylase, encoded by WP_091196821.1 or WP_091199176.1.
- Two linked disacharide pentapeptide murein units (uncrosslinked, middle of chain) => D-Alanine + Two disacharide linked murein units, pentapeptide crosslinked tetrapeptide (A2pm->D-ala) (middle of chain) in the periplasm. Murein crosslinking transpeptidase 1A:(A2pm->D-ala) (periplasm), encoded by WP_091196931.1 or WP_091198791.1.
- H2O + Two disacharide linked murein units, pentapeptide crosslinked tetrapeptide (A2pm->D-ala) (middle of chain) => D-Alanine + Two disacharide linked murein units, tetrapeptide corsslinked tetrapeptide (A2pm->D-ala) (middle of chain) in the periplasm. Murein D,D-carboxypeptidase (murein5px4p) (periplasm) (EC 3.4.16.4), encoded by WP_091200745.1.

Genes: WP_091196931.1, WP_091198791.1, WP_091200745.1, WP_091196821.1, WP_091199176.1